# KDM7A
Organism: Homo sapiens
Evidence: text mining, prediction, high-throughput screens or automatic expansion of pathway diagrams; not curated as such by hand
Identifier: Q6ZMT4
Protein name: Lysine-specific demethylase 7A

Text-mined or predicted regulation:
1. Transcription factors without a cited paper, each regulates transcription of KDM7A: ATF4, HES1, SRF, TERF2, ZNF197, ZNF766 [ReMap, DoRothEA confidence D]; CCNT2 [ENCODE-proximal]; CTCF, E2F1, E2F4, ETS1, FOS, GATA3, STAT1, TFAP2C, TP53, ZNF263 [PAZAR, DoRothEA confidence D]; EGR1 [ENCODE-proximal, JASPAR, PAZAR, DoRothEA confidence C]; EP300, MAX [ENCODE-distal]